Organism: Cajanus cajan

Inferred computationally, by protein orthology, from the curated rice pathway; names of forms and residue numbers follow that pathway's proteins.

Steps in order:

(1) Methionine adenosyltransferase
Reaction: L-Met + ATP + H2O -> AdoMet + Pi + PPi
Compartment: cytosol
Enzyme or catalyst: Homologues of S-adenosylmethionine synthetase (LOC_OS05G04510.1), methionine adenosyltransferase activity (EC 2.5.1.6)
Where:
  L-Met = L-methionine zwitterion
  AdoMet = S-adenosyl-L-methionine zwitterion
  Homologues of S-adenosylmethionine synthetase (LOC_OS05G04510.1) = any of C.cajan_10700, C.cajan_02297
Follows, from another pathway: 5-methyltetrahydropteroyltriglutamate--homocysteine S-methyltransferase
Leads to: step 2

(2) 1-aminocyclopropane-1-carboxylate synthase
Reaction: AdoMet -> 5'-methylthioadenosine + 1-aminocyclopropane-1-carboxylate
Compartment: cytosol
Enzyme or catalyst: aminocyclopropane carboxylate synthetase, 1-aminocyclopropane-1-carboxylate synthase activity (EC 4.4.1.14)
Where:
  5'-methylthioadenosine = 5'-S-methyl-5'-thioadenosine
  1-aminocyclopropane-1-carboxylate = 1-aminocyclopropanecarboxylic acid
  aminocyclopropane carboxylate synthetase = any of Homologues of aminocyclopropane carboxylate synthase (LOC_OS04G48850.1), Homologues of aminocyclopropane carboxylase synthase (LOC_OS01G09700.1), Homologues of aminocyclopropane carboxylase synthase (LOC_OS03G51740.1)
  Homologues of aminocyclopropane carboxylate synthase (LOC_OS04G48850.1) = any of C.cajan_18316, C.cajan_20779
  Homologues of aminocyclopropane carboxylase synthase (LOC_OS01G09700.1) = any of C.cajan_23186, C.cajan_30083
  Homologues of aminocyclopropane carboxylase synthase (LOC_OS03G51740.1) = any of C.cajan_24862, C.cajan_43637, C.cajan_09320
Leads to: step 3
Leads on, in another pathway, to: Methylthioadenosine nucleosidase

(3) 1-aminocyclopropane-1-carboxylate oxidase
Reaction: 1-aminocyclopropane-1-carboxylate + AscH- + O2 -> CO2 + H2O + L-dehydro-ascorbate + ethylene + HCN
Compartment: cytosol
Enzyme or catalyst: Homologues of 1-aminocyclopropane-1-carboxylate oxidase protein (LOC_OS09G27820.1), 1-aminocyclopropane-1-carboxylate oxidase activity (EC 1.14.17.4)
Where:
  AscH- = L-ascorbate
  ethylene = ethene
  HCN = hydrogen cyanide
  Homologues of 1-aminocyclopropane-1-carboxylate oxidase protein (LOC_OS09G27820.1) = any of C.cajan_05630, C.cajan_15514, C.cajan_04469, C.cajan_16760, C.cajan_33453, C.cajan_05632

Genes (15): C.cajan_02297, C.cajan_04469, C.cajan_05630, C.cajan_05632, C.cajan_09320, C.cajan_10700, C.cajan_15514, C.cajan_16760, C.cajan_18316, C.cajan_20779, C.cajan_23186, C.cajan_24862, C.cajan_30083, C.cajan_33453, C.cajan_43637

These steps make up the pathway: Ethylene biosynthesis from methionine
Plant Reactome R-CCA-1119334; GO: ethylene biosynthetic process (GO:0009693)

Parent pathway: Ethylene biosynthesis and signaling